Pathway: Ascorbate and aldarate metabolism - Alteromonas marina
KEGG pathway amab00053
Organism: Alteromonas marina (Prokaryotes > Bacteria > other Gammaproteobacteria > Alteromonas)
Projected from a reference pathway through KEGG orthologs, so not all of it need apply to this organism.
Only part of this genome's gene assignments is listed here.
Class: Metabolism > Carbohydrate metabolism

[UDP-GlcA/GalA biosynthesis, UDP-Glc => UDP-GlcA => UDP-GalA (module M00999, complete in this genome)]
1) UDP-glucose => UDP-glucuronate. UDP-glucose + H2O + 2 NAD+ <=> UDP-glucuronate + 2 NADH + 2 H+ (R00286, EC 1.1.1.22). Catalysed by UDPglucose 6-dehydrogenase: ACI7YQ_16680.
2) UDP-glucuronate <=> UDP-D-galacturonate (R01385, EC 5.1.3.6). Catalysed by UDP-glucuronate 4-epimerase: ACI7YQ_13350.

[Further reactions]
* D-Glucuronolactone <=> D-Glucarate. D-Glucuronolactone + NAD+ + 2 H2O <=> D-Glucarate + NADH + H+ (R02957, EC 1.2.1.3). Catalysed by aldehyde dehydrogenase (NAD+): ACI7YQ_02305.
* 2,5-Dioxopentanoate <=> 2-Oxoglutarate. 2,5-Dioxopentanoate + NADP+ + H2O <=> 2-Oxoglutarate + NADPH + H+ (R00264, EC 1.2.1.3). Catalysed by aldehyde dehydrogenase (NAD+): ACI7YQ_02305.

[Modules complete in this genome]
* UDP-GlcA/GalA biosynthesis, UDP-Glc => UDP-GlcA => UDP-GalA (M00999)
